# Amino acid metabolism > degradation > branched-chain amino acid > isoleucine > 3-hydroxypropionate dehydrogenase

Organism: Carica papaya
Source: MapMan bin assignment (PLAZA 5.0)

Genes assigned to this bin (1):
- Cpa.g.sc166.37

Identifier: 4.2.7.7.1
Parent bin: Amino acid metabolism > degradation > branched-chain amino acid > isoleucine
